Cholesterol biosynthesis in Jaculus jaculus

Class: Steroid biosynthesis. Proteins placed by automatic annotation (unreviewed entries).

Member: Delta(14)-sterol reductase (EC 1.3.1.70). Genes: Tm7sf2 (A0A8C5LAU5)
  4,4-dimethyl-5alpha-cholesta-8,24-dien-3beta-ol + NADP(+) = 4,4-dimethyl-5alpha-cholesta-8,14,24-trien-3beta-ol + NADPH + H(+) [RHEA:18561]
  4,4-dimethyl-8,14-cholestadien-3beta-ol + NADPH + H(+) = 4,4-dimethyl-5alpha-cholest-8-en-3beta-ol + NADP(+) [RHEA:46812]
  5alpha-cholest-8,14-dien-3beta-ol + NADPH + H(+) = 5alpha-cholest-8-en-3beta-ol + NADP(+) [RHEA:46456]
Member: diphosphomevalonate decarboxylase (EC 4.1.1.33). Genes: Mvd (A0A8C5LJ81)
  (R)-5-diphosphomevalonate + ATP = isopentenyl diphosphate + ADP + CO2 + phosphate [RHEA:23732]
Member: 7-dehydrocholesterol reductase (EC 1.3.1.21); cholesterol-5,6-oxide hydrolase (EC 3.3.2.11). Genes: Dhcr7 (A0A8C5P0Y0)
  cholesterol + NADP(+) = 7-dehydrocholesterol + NADPH + H(+) [RHEA:23984]
  7-dehydrodesmosterol + NADPH + H(+) = desmosterol + NADP(+) [RHEA:46740]
  5,6alpha-epoxy-5alpha-cholestan-3beta-ol + H2O = 5alpha-cholestane-3beta,5,6beta-triol [RHEA:11964]
  5,6beta-epoxy-5beta-cholestan-3beta-ol + H2O = 5alpha-cholestane-3beta,5,6beta-triol [RHEA:15113]
Member: 7-dehydrocholesterol reductase (EC 1.3.1.21); cholesterol-5,6-oxide hydrolase (EC 3.3.2.11). Genes: Dhcr7 (A0A8C5KVN5)
  cholesterol + NADP(+) = 7-dehydrocholesterol + NADPH + H(+) [RHEA:23984]
  7-dehydrodesmosterol + NADPH + H(+) = desmosterol + NADP(+) [RHEA:46740]
  5,6beta-epoxy-5beta-cholestan-3beta-ol + H2O = 5alpha-cholestane-3beta,5,6beta-triol [RHEA:15113]
  5,6alpha-epoxy-5alpha-cholestan-3beta-ol + H2O = 5alpha-cholestane-3beta,5,6beta-triol [RHEA:11964]
Member: Delta(14)-sterol reductase (EC 1.3.1.70). Genes: Tm7sf2 (A0A8C5LB03)
  5alpha-cholest-8,14-dien-3beta-ol + NADPH + H(+) = 5alpha-cholest-8-en-3beta-ol + NADP(+) [RHEA:46456]
  4,4-dimethyl-8,14-cholestadien-3beta-ol + NADPH + H(+) = 4,4-dimethyl-5alpha-cholest-8-en-3beta-ol + NADP(+) [RHEA:46812]
  4,4-dimethyl-5alpha-cholesta-8,24-dien-3beta-ol + NADP(+) = 4,4-dimethyl-5alpha-cholesta-8,14,24-trien-3beta-ol + NADPH + H(+) [RHEA:18561]
Member: Delta(14)-sterol reductase (EC 1.3.1.70). Genes: Lbr (A0A8C5K5H3)
  4,4-dimethyl-8,14-cholestadien-3beta-ol + NADPH + H(+) = 4,4-dimethyl-5alpha-cholest-8-en-3beta-ol + NADP(+) [RHEA:46812]
  5alpha-cholest-8,14-dien-3beta-ol + NADPH + H(+) = 5alpha-cholest-8-en-3beta-ol + NADP(+) [RHEA:46456]
  4,4-dimethyl-5alpha-cholesta-8,24-dien-3beta-ol + NADP(+) = 4,4-dimethyl-5alpha-cholesta-8,14,24-trien-3beta-ol + NADPH + H(+) [RHEA:18561]
